Pectin degradation in Gelidibacter maritimus

Class: Glycan metabolism. Proteins placed by automatic annotation (unreviewed entries).

Sub-pathway: 2-dehydro-3-deoxy-D-gluconate from pectin
Step 4 of 5: 5-dehydro-4-deoxy-D-glucuronate isomerase (EC 5.3.1.17). Genes: kduI (H3Z82_18040, A0A7W2M8T2), kduI (H3Z82_14990, A0A7W2R4M7)
  5-dehydro-4-deoxy-D-glucuronate = 3-deoxy-D-glycero-2,5-hexodiulosonate [RHEA:23896]
